# Chromatin organisation > nucleosome remodeling > other chromatin remodeling activities > SSO1653-like group

Organism: Cardamine hirsuta
Source: MapMan bin assignment (PLAZA 5.0)

Chromatin organisation > nucleosome remodeling > other chromatin remodeling activities > SSO1653-like group > chromatin remodeling factor (SHPRH) (2):
- CARHR135870
- CARHR164360

Chromatin organisation > nucleosome remodeling > other chromatin remodeling activities > SSO1653-like group > chromatin remodeling factor (Mot1) (1):
CARHR164210

Chromatin organisation > nucleosome remodeling > other chromatin remodeling activities > SSO1653-like group > chromatin remodeling factor (ERCC6) (3):
- CARHR003080
- CARHR109360
- CARHR277860

Identifier: 12.4.8.2
Parent bin: Chromatin organisation > nucleosome remodeling > other chromatin remodeling activities
Child terms with annotated genes: Chromatin organisation > nucleosome remodeling > other chromatin remodeling activities > SSO1653-like group > chromatin remodeling factor (SHPRH) (2); Chromatin organisation > nucleosome remodeling > other chromatin remodeling activities > SSO1653-like group > chromatin remodeling factor (Mot1) (1); Chromatin organisation > nucleosome remodeling > other chromatin remodeling activities > SSO1653-like group > chromatin remodeling factor (ERCC6) (3)
